CTP biosynthesis via salvage pathway in Origma solitaria

Class: Pyrimidine metabolism. Proteins placed by automatic annotation (unreviewed entries).

Sub-pathway: CTP from cytidine
Step 1 of 3: uridine/cytidine kinase (EC 2.7.1.48). Genes: Uckl1_1 (ORISOL_R09197, A0A7K6D7Z5), Uck1 (ORISOL_R00556, A0A7K6D991)
  uridine + ATP = UMP + ADP + H(+) [RHEA:16825]
  cytidine + ATP = CMP + ADP + H(+) [RHEA:24674]
Step 1 of 3: uridine/cytidine kinase (EC 2.7.1.48). Genes: Uck2 (ORISOL_R07690, A0A7K6DLT7)
  cytidine + ATP = CMP + ADP + H(+) [RHEA:24674]
  uridine + ATP = UMP + ADP + H(+) [RHEA:16825]
